RUNX3 regulates YAP1-mediated transcription

Organism: Sus scrofa
Source: Reactome R-SSC-8951671

Inferred computationally, by protein orthology, from the curated human pathway; names of forms and residue numbers follow that pathway's proteins.

Parent pathway: Transcriptional regulation by RUNX3

Evidence (PubMed): 18579750, 26364597, 10228168

Steps:

Step 1: RUNX3 binds TEADs and YAP1
Equation: YAP1:TEAD1,TEAD4,(TEAD2,TEAD3) + RUNX3 → RUNX3:YAP1:TEAD1,TEAD4,(TEAD2,TEAD3)
Takes place in: nucleoplasm
Where:
  YAP1:TEAD1,TEAD4,(TEAD2,TEAD3) = complex of TEAD1,TEAD4,(TEAD2,TEAD3), YAP1
  TEAD1,TEAD4,(TEAD2,TEAD3) = any of TEAD1, TEAD4, TEAD2, TEAD3
  RUNX3:YAP1:TEAD1,TEAD4,(TEAD2,TEAD3) = complex of YAP1:TEAD1,TEAD4,(TEAD2,TEAD3), RUNX3
Evidence (PubMed): 26364597, 10228168
Follows, from another pathway: RUNX3 translocates to the nucleus (in Regulation of RUNX3 expression and activity)

Members (6): RUNX3, TEAD1, TEAD2, TEAD3, TEAD4, YAP1